EMBL GEMs Dermabacter vaginalis AD1 86: Alternate Carbon Metabolism
Organism: Dermabacter vaginalis AD1 86
65 reactions and 49 genes.
The model file names no subsystems; reactions are grouped by the subsystem or pathway that their identifiers have in BiGG, VMH, KEGG or MetaCyc, so a group may be only a fragment of its pathway.

1. 5-dehydro-D-gluconate reductase, EC 1.1.1.69
   5-Dehydro-D-gluconate + H+ + NADPH <-> D-Gluconate + NADP+  (cytosol)

2. Gluconokinase, EC 2.7.1.12
   ATP + D-Gluconate -> 6-Phospho-D-gluconate + ADP + H+  (cytosol)
   Genes: WP_082991061.1

3. N-acetylmuramate 6-phosphate hydrolase, EC 4.2.1.126
   N-acetylmuramate 6-phosphate + H2O -> N-Acetyl-D-glucosamine 6-phosphate + D-Lactate  (cytosol)
   Genes: WP_065247558.1

4. N-acetylglucosamine-6-phosphate deacetylase, EC 3.5.1.25
   N-Acetyl-D-glucosamine 6-phosphate + H2O -> Acetate + D-Glucosamine 6-phosphate  (cytosol)
   Genes: WP_065248012.1

5. Glucosamine-6-phosphate deaminase, EC 3.5.99.6
   D-Glucosamine 6-phosphate + H2O -> D-Fructose 6-phosphate + Ammonium  (cytosol)
   Genes: WP_065247666.1

6. D-fructose 6-phosphate phosphatase
   D-Fructose 6-phosphate + H2O -> D-Fructose + Phosphate  (cytosol)
   Genes: WP_065248490.1

7. Hexokinase (D-fructose:ATP), EC 2.7.1.4
   ATP + D-Fructose -> ADP + D-Fructose 6-phosphate + H+  (cytosol)
   Genes: WP_082991047.1

8. Mannose-6-phosphate isomerase, EC 5.3.1.8
   D-Mannose 6-phosphate <-> D-Fructose 6-phosphate  (cytosol)
   Genes: WP_065247086.1 or WP_065248157.1

9. N-acetylmannosamine 6-phosphate epimerase, EC 5.1.3.9
   N-Acetyl-D-mannosamine 6-phosphate <-> N-Acetyl-D-glucosamine 6-phosphate  (cytosol)
   Genes: WP_065248514.1

10. Alcohol dehydrogenase (methanol), EC 1.1.1.244
   Methanol + NAD+ <-> Formaldehyde + H+ + NADH  (cytosol)
   Genes: WP_065248351.1

11. Alcohol dehydrogenase (glycerol), EC 1.1.1.72
   D-Glyceraldehyde + H+ + NADH <-> Glycerol + NAD+  (cytosol)

12. Glycerol kinase, EC 2.7.1.30
   ATP + Glycerol -> ADP + Glycerol 3-phosphate + H+  (cytosol)
   Genes: WP_065248540.1

13. Glycerol-3-phosphate dehydrogenase (NADP), EC 1.1.1.94
   Glycerol 3-phosphate + NADP+ <-> Dihydroxyacetone phosphate + H+ + NADPH  (cytosol)
   Genes: WP_082991231.1

14. Glycerol-3-phosphatase, EC 3.1.3.21
   Glycerol 3-phosphate + H2O -> Glycerol + Phosphate  (cytosol)
   Genes: WP_065248490.1 or WP_082991146.1

15. Aldehyde dehydrogenase (phenylacetaldehyde, NAD), EC 1.2.1.5
   H2O + NAD+ + Phenylacetaldehyde <-> 2 H+ + NADH + Phenylacetic acid  (cytosol)
   Genes: WP_065247023.1

16. L-arabinose isomerase, EC 5.3.1.4
   L-Arabinose <-> L-Ribulose  (cytosol)

17. L-ribulokinase (L-ribulose), EC 2.7.1.16
   ATP + L-Ribulose -> ADP + H+ + L-Ribulose 5-phosphate  (cytosol)
   Genes: WP_065246997.1

18. L-ribulose-phosphate 4-epimerase, EC 5.1.3.4
   L-Ribulose 5-phosphate <-> D-Xylulose 5-phosphate  (cytosol)

19. Arginine deiminase, EC 3.5.3.6
   L-Arginine + H2O -> L-Citrulline + Ammonium  (cytosol)

20. 6-phospho-beta-glucosidase
   H2O + 6pgg c -> D-Glucose 6-phosphate + D-Glucose  (cytosol)
   Genes: WP_065248177.1

21. Phosphoglucomutase, EC 5.4.2.5
   D-Glucose 1-phosphate <-> D-Glucose 6-phosphate  (cytosol)
   Genes: WP_065247183.1 or WP_065248381.1 or WP_082991012.1 or WP_082991146.1

22. Alpha,alpha-trehalose-phosphate synthase (UDP-forming), EC 2.4.1.15
   D-Glucose 6-phosphate + UDPglucose -> H+ + Alpha,alpha'-Trehalose 6-phosphate + UDP  (cytosol)
   Genes: WP_065248027.1

23. Trehalose-6-phosphate hydrolase, EC 3.2.1.93
   H2O + Alpha,alpha'-Trehalose 6-phosphate -> D-Glucose 6-phosphate + D-Glucose  (cytosol)
   Genes: WP_065247038.1 or WP_065248298.1

24. Deoxyribokinase, EC 2.7.1.15
   ATP + Deoxyribose -> 2-Deoxy-D-ribose 5-phosphate + ADP + H+  (cytosol)
   Genes: WP_065247112.1 or WP_065248374.1

25. Deoxyribose-phosphate aldolase, EC 4.1.2.4
   2-Deoxy-D-ribose 5-phosphate -> Acetaldehyde + Glyceraldehyde 3-phosphate  (cytosol)
   Genes: WP_065247109.1 or WP_065248150.1

26. Beta-fructofuranosidase, EC 3.2.1.26
   H2O + Sucrose 6-phosphate -> D-Fructose + D-Glucose 6-phosphate  (cytosol)
   Genes: WP_065247054.1

27. Aldose-1-epimerase, EC 5.1.3.3
   Beta D-Galactose -> D-Galactose  (periplasm)
   Genes: WP_065247006.1

28. A-galactosidase (melibiose), EC 3.2.1.22
   H2O + Melibiose -> D-Galactose + D-Glucose  (cytosol)
   Genes: WP_065247236.1 or WP_065248713.1 or WP_082991021.1

29. Galactokinase, EC 2.7.1.6
   ATP + D-Galactose <-> ADP + Alpha-D-Galactose 1-phosphate + H+  (cytosol)
   Genes: WP_065247364.1

30. UDPglucose--hexose-1-phosphate uridylyltransferase, EC 2.7.7.12
   Alpha-D-Galactose 1-phosphate + UDPglucose <-> D-Glucose 1-phosphate + UDPgalactose  (cytosol)

31. UDPglucose 4-epimerase, EC 5.1.3.2
   UDPglucose <-> UDPgalactose  (cytosol)
   Genes: WP_065248072.1 or WP_065248286.1 or WP_065248315.1 or WP_065248564.1

32. Glucuronate isomerase (D-glucuronate), EC 5.3.1.12
   D-Glucuronate <-> D-Fructuronate  (cytosol)
   Genes: WP_065247238.1

33. Mannonate oxidoreductase, EC 1.1.1.57
   D-Mannonate + NAD+ <-> D-Fructuronate + H+ + NADH  (cytosol)
   Genes: WP_065247239.1

34. Glucuronate isomerase (D-galacturonate), EC 5.3.1.12
   D-Galacturonate <-> D-Tagaturonate  (cytosol)
   Genes: WP_065247238.1

35. Ketoinositol reductase
   Myo-Inositol + NADP+ <-> H+ + NADPH + 2-Inosose  (cytosol)

36. B-galactosidase, EC 3.2.1.23
   H2O + Lactose -> D-Galactose + D-Glucose  (cytosol)
   Genes: WP_065248343.1

37. 2-methylcitrate dehydratase, EC 4.2.1.79
   2-Methylcitrate -> Cis-2-Methylaconitate + H2O  (cytosol)

38. 2-methylisocitrate dehydratase, EC 4.2.1.99
   Cis-2-Methylaconitate + H2O <-> Methylisocitrate  (cytosol)
   Genes: WP_065247891.1

39. Maltodextrin glucosidase (maltoheptaose), EC 3.2.1.20
   H2O + Maltoheptaose -> D-Glucose + Maltohexaose  (cytosol)
   Genes: WP_065247038.1 or WP_065247236.1 or WP_065248298.1 or WP_065248713.1

40. Maltodextrin glucosidase (maltohexaose), EC 3.2.1.20
   H2O + Maltohexaose -> D-Glucose + Maltopentaose  (cytosol)
   Genes: WP_065247038.1 or WP_065247236.1 or WP_065248298.1 or WP_065248713.1

41. Maltodextrin glucosidase (maltopentaose), EC 3.2.1.74
   H2O + Maltopentaose -> D-Glucose + Maltotetraose  (cytosol)
   Genes: WP_065247038.1 or WP_065247236.1 or WP_065248298.1 or WP_065248713.1

42. Maltodextrin glucosidase (maltotetraose)
   H2O + Maltotetraose -> D-Glucose + Maltotriose  (cytosol)
   Genes: WP_065247038.1 or WP_065247236.1 or WP_065248298.1 or WP_065248713.1

43. Maltodextrin glucosidase (maltotriose), EC 3.2.1.20
   H2O + Maltotriose -> D-Glucose + Maltose  (cytosol)
   Genes: WP_065247038.1 or WP_065247236.1 or WP_065248298.1 or WP_065248713.1

44. Maltose trehalose isomerase, EC 5.4.99.16
   Trehalose <-> Maltose  (cytosol)
   Genes: WP_065248673.1

45. Maltooligosyltrehalose synthase (maltotetraose)
   Maltotetraose -> Maltosyltrehalose  (cytosol)

46. Maltooligosyltrehalose trehalohydrolase (maltosyltrehalose)
   H2O + Maltosyltrehalose -> Maltose + Trehalose  (cytosol)
   Genes: WP_065247684.1

47. Maltooligosyltrehalose synthase (maltopentaose)
   Maltopentaose -> Maltotriosyltrehalose  (cytosol)

48. Maltooligosyltrehalose trehalohydrolase (maltotriosyltrehalose)
   H2O + Maltotriosyltrehalose -> Maltotriose + Trehalose  (cytosol)
   Genes: WP_065247684.1

49. Maltooligosyltrehalose synthase (maltohexaose)
   Maltohexaose -> Maltotetraosyltrehalose  (cytosol)

50. Maltooligosyltrehalose trehalohydrolase (maltotetraosyltrehalose)
   H2O + Maltotetraosyltrehalose -> Maltotetraose + Trehalose  (cytosol)
   Genes: WP_065247684.1

51. D-mannonate hydrolyase, EC 4.2.1.8
   D-Mannonate -> 2-Dehydro-3-deoxy-D-gluconate + H2O  (cytosol)

52. Maltooligosyltrehalose synthase (maltoheptaose)
   Maltoheptaose -> Maltopentaosyltrehalose  (cytosol)

53. Maltooligosyltrehalose trehalohydrolase (maltopentaosyltrehalose)
   H2O + Maltopentaosyltrehalose -> Maltopentaose + Trehalose  (cytosol)
   Genes: WP_065247684.1

54. 2-Oxobutanoate formate lyase, EC 2.3.1.54
   2-Oxobutanoate + CoA -> Formate + Propanoyl-CoA  (cytosol)
   Genes: WP_065247414.1 or (WP_065247413.1 and WP_065247414.1)

55. Pyruvate synthase
   2-Oxobutanoate + CoA + Ferredoxin (oxidized form 4:2) <-> CO2 + H+ + Propanoyl-CoA + Ferredoxin (reduced form 4:2)  (cytosol)

56. Phosphate acetyltransferase, EC 2.3.1.8
   Phosphate + Propanoyl-CoA -> CoA + Propanoyl phosphate  (cytosol)

57. Propionate kinase, EC 2.7.2.15
   ADP + Propanoyl phosphate <-> ATP + Propionate (n-C3:0)  (cytosol)
   Genes: WP_065247263.1

58. Phosphoglycolate phosphatase, EC 3.1.3.18
   2-Phosphoglycolate + H2O -> Glycolate + Phosphate  (cytosol)
   Genes: WP_065248381.1

59. Phosphomannomutase, EC 5.4.2.8
   D-Mannose 1-phosphate <-> D-Mannose 6-phosphate  (cytosol)
   Genes: WP_065247419.1 or WP_065248124.1 or WP_065248149.1

60. Mannose 6-phosphate phosphatase
   H2O + D-Mannose 6-phosphate -> D-Mannose + Phosphate  (cytosol)
   Genes: WP_065247671.1 or WP_065248490.1

61. Hexokinase (D-mannose:ATP), EC 2.7.1.7
   ATP + D-Mannose -> ADP + H+ + D-Mannose 6-phosphate  (cytosol)

62. Sucrose hydrolyzing enzyme, EC 3.2.1.48
   H2O + Sucrose -> D-Fructose + D-Glucose  (cytosol)
   Genes: WP_065247038.1 or WP_065247054.1

63. Tartronate semialdehyde reductase, EC 1.1.1.60
   2-Hydroxy-3-oxopropanoate + H+ + NADH <-> (R)-Glycerate + NAD+  (cytosol)

64. Ribose 5-phosphate phosphatase
   H2O + Alpha-D-Ribose 5-phosphate -> Phosphate + D-Ribose  (cytosol)
   Genes: WP_065248490.1

65. Ribokinase, EC 2.7.1.15
   ATP + D-Ribose -> ADP + H+ + Alpha-D-Ribose 5-phosphate  (cytosol)
   Genes: WP_065248374.1